MapMan bin: Multi-process regulation > Rop-GTPase regulatory system > GTPase interactive protein kinase (NCRK)
Species: Triticum aestivum
Database: MapMan bin assignment (PLAZA 5.0)
Identifier: 27.4.6
Parent bin: Multi-process regulation > Rop-GTPase regulatory system

Genes assigned to this bin (2):
- LOC123135516 (receptor-like serine/threonine-protein kinase NCRK)
- LOC123143090 (receptor-like serine/threonine-protein kinase NCRK)
